Organism: Cereibacter changlensis JA139. Proteins placed by automatic annotation (unreviewed entries).

Member: magnesium-protoporphyrin IX monomethyl ester (oxidative) cyclase (EC 1.14.13.81). Genes: acsF (C5F48_09530, A0A2T4JVM0)
  Mg-protoporphyrin IX 13-monomethyl ester + 3 NADPH + 3 O2 + 2 H(+) = 3,8-divinyl protochlorophyllide a + 3 NADP(+) + 5 H2O [RHEA:33235]

Pathway: chlorophyll biosynthesis (porphyrin-containing compound metabolism) in Cereibacter changlensis JA139.
